# BBLN
Organism: Homo sapiens

Predicted complexes listed under this subunit:
- THAP8, BBLN [hu.MAP, hu.MAP2]